# Pentose phosphate pathway - Streptomyces rochei
KEGG pathway srj00030
Organism: Streptomyces rochei (Prokaryotes > Bacteria > Actinomycetota > Streptomyces)
Projected from a reference pathway through KEGG orthologs, so not all of it need apply to this organism.
Class: Metabolism > Carbohydrate metabolism

The pentose phosphate pathway is a process of glucose turnover that produces NADPH as reducing equivalents and pentoses as essential parts of nucleotides. There are two different phases in the pathway. One is irreversible oxidative phase in which glucose-6P is converted to ribulose-5P by oxidative decarboxylation, and NADPH is generated. The other is reversible non-oxidative phase in which phosphorylated sugars are interconverted to generate xylulose-5P, ribulose-5P, and ribose-5P. Phosphoribosyl pyrophosphate (PRPP) formed from ribose-5P is an activated compound used in the biosynthesis of histidine and purine/pyrimidine nucleotides. This pathway map also shows the Entner-Doudoroff pathway where 6-P-gluconate is dehydrated and then cleaved into pyruvate and glyceraldehyde-3P.

## Pentose phosphate pathway (Pentose phosphate cycle) (module M00004, complete in this genome)
Step 1: beta-D-Glucose 6-phosphate => D-Glucono-1,5-lactone 6-phosphate. beta-D-Glucose 6-phosphate + NADP+ <=> D-Glucono-1,5-lactone 6-phosphate + NADPH + H+ (R02736, EC 1.1.1.363, 1.1.1.49). Catalysed by glucose-6-phosphate 1-dehydrogenase: SRO_0538, SRO_1275, SRO_5543. Alternatively: beta-D-Glucose 6-phosphate + NAD+ <=> D-Glucono-1,5-lactone 6-phosphate + NADH + H+ (R10907, EC 1.1.1.363). Catalysed by glucose-6-phosphate 1-dehydrogenase: SRO_0538, SRO_1275, SRO_5543.
Step 2: D-Glucono-1,5-lactone 6-phosphate => 6-Phospho-D-gluconate. D-Glucono-1,5-lactone 6-phosphate + H2O <=> 6-Phospho-D-gluconate (R02035, EC 3.1.1.31). Catalysed by 6-phosphogluconolactonase: SRO_5541; 6-phosphogluconolactonase: SRO_0771.
Step 3: 6-Phospho-D-gluconate => D-Ribulose 5-phosphate. 6-Phospho-D-gluconate + NADP+ <=> D-Ribulose 5-phosphate + CO2 + NADPH + H+ (R01528, EC 1.1.1.44). Catalysed by 6-phosphogluconate dehydrogenase: SRO_0933, SRO_1278, SRO_3674. Alternatively: 6-Phospho-D-gluconate + NAD+ <=> D-Ribulose 5-phosphate + CO2 + NADH + H+ (R10221, EC 1.1.1.343). Catalysed by 6-phosphogluconate dehydrogenase: SRO_0933, SRO_1278, SRO_3674.
Step 4: D-Ribulose 5-phosphate <=> D-Xylulose 5-phosphate (R01529, EC 5.1.3.1). Catalysed by ribulose-phosphate 3-epimerase: SRO_6007.
Step 5: From the product of step 3: D-Ribulose 5-phosphate <=> D-Ribose 5-phosphate. D-Ribose 5-phosphate <=> D-Ribulose 5-phosphate (R01056, EC 5.3.1.6). Catalysed by ribose 5-phosphate isomerase B: SRO_4829.
Step 6: D-Ribose 5-phosphate + D-Xylulose 5-phosphate <=> Sedoheptulose 7-phosphate + D-Glyceraldehyde 3-phosphate. Sedoheptulose 7-phosphate + D-Glyceraldehyde 3-phosphate <=> D-Ribose 5-phosphate + D-Xylulose 5-phosphate (R01641, EC 2.2.1.1). Catalysed by transketolase: SRO_1162, SRO_1163, SRO_1273, SRO_1401, SRO_5545.
Step 7: Sedoheptulose 7-phosphate + D-Glyceraldehyde 3-phosphate <=> D-Erythrose 4-phosphate + D-Fructose 6-phosphate (R08575, EC 2.2.1.2). Catalysed by transaldolase: SRO_1274, SRO_5544.
Step 8: D-Erythrose 4-phosphate + D-Xylulose 5-phosphate <=> D-Fructose 6-phosphate + D-Glyceraldehyde 3-phosphate. D-Fructose 6-phosphate + D-Glyceraldehyde 3-phosphate <=> D-Erythrose 4-phosphate + D-Xylulose 5-phosphate (R01067, EC 2.2.1.1). Catalysed by transketolase: SRO_1162, SRO_1163, SRO_1273, SRO_1401, SRO_5545.
Step 9: D-Fructose 6-phosphate <=> alpha-D-Glucose 6-phosphate. alpha-D-Glucose 6-phosphate <=> D-Fructose 6-phosphate (R13199, EC 5.3.1.9). Catalysed by glucose-6-phosphate isomerase: SRO_1277, SRO_5539.
Step 10: alpha-D-Glucose 6-phosphate <=> beta-D-Glucose 6-phosphate (R02739, EC 5.3.1.9). Catalysed by glucose-6-phosphate isomerase: SRO_1277, SRO_5539.

## Formaldehyde assimilation, ribulose monophosphate pathway (module M00345, partly present)
Step 1: D-Ribulose 5-phosphate + Formaldehyde <=> D-arabino-Hex-3-ulose 6-phosphate. Reaction R05338. No gene is listed for this step.
Step 2: D-arabino-Hex-3-ulose 6-phosphate <=> D-Fructose 6-phosphate. Reaction R05339. No gene is listed for this step.
Step 3: D-Fructose 6-phosphate => D-Fructose 1,6-bisphosphate. ATP + D-Fructose 6-phosphate <=> ADP + D-Fructose 1,6-bisphosphate (R00756, EC 2.7.1.11). Catalysed by ATP-dependent phosphofructokinase / diphosphate-dependent phosphofructokinase: SRO_2416, SRO_5341, SRO_6243.
Step 4: D-Fructose 1,6-bisphosphate <=> D-Glyceraldehyde 3-phosphate. D-Fructose 1,6-bisphosphate <=> Glycerone phosphate + D-Glyceraldehyde 3-phosphate (R01068, EC 4.1.2.13). Catalysed by fructose-bisphosphate aldolase, class II: SRO_3477, SRO_6501.

## Further reactions
2-Dehydro-3-deoxy-6-phospho-D-gluconate <=> D-Glyceraldehyde 3-phosphate + Pyruvate (R05605, EC 4.1.2.14). Catalysed by 2-dehydro-3-deoxyphosphogluconate aldolase / (4S)-4-hydroxy-2-oxoglutarate aldolase: SRO_5153.
D-Ribose 5-phosphate <=> 5-Phospho-alpha-D-ribose 1-diphosphate. ATP + D-Ribose 5-phosphate <=> AMP + 5-Phospho-alpha-D-ribose 1-diphosphate (R01049, EC 2.7.6.1). Catalysed by ribose-phosphate pyrophosphokinase: SRO_0751, SRO_4355.
2-Dehydro-3-deoxy-D-gluconate => 2-Dehydro-3-deoxy-6-phospho-D-gluconate. ATP + 2-Dehydro-3-deoxy-D-gluconate <=> ADP + 2-Dehydro-3-deoxy-6-phospho-D-gluconate (R01541, EC 2.7.1.45). Catalysed by 2-dehydro-3-deoxygluconokinase: SRO_2785.
D-Xylulose 5-phosphate => D-Glyceraldehyde 3-phosphate. D-Xylulose 5-phosphate + Orthophosphate <=> Acetyl phosphate + D-Glyceraldehyde 3-phosphate + H2O (R01621, EC 4.1.2.9). Catalysed by xylulose-5-phosphate/fructose-6-phosphate phosphoketolase: SRO_6867.
D-Fructose 6-phosphate <=> D-Fructose 1,6-bisphosphate. Diphosphate + D-Fructose 6-phosphate <=> Orthophosphate + D-Fructose 1,6-bisphosphate (R00764, EC 2.7.1.90). Catalysed by ATP-dependent phosphofructokinase / diphosphate-dependent phosphofructokinase: SRO_2416, SRO_5341, SRO_6243.
D-Fructose 1,6-bisphosphate => D-Fructose 6-phosphate. D-Fructose 1,6-bisphosphate + H2O <=> D-Fructose 6-phosphate + Orthophosphate (R00762, EC 3.1.3.11). Catalysed by fructose-1,6-bisphosphatase II: SRO_2740.
alpha-D-Glucose 6-phosphate <=> beta-D-Fructose 6-phosphate (R02740, EC 5.3.1.9). Catalysed by glucose-6-phosphate isomerase: SRO_1277, SRO_5539.
D-Gluconic acid => 6-Phospho-D-gluconate. ATP + D-Gluconic acid <=> ADP + 6-Phospho-D-gluconate (R01737, EC 2.7.1.12). Catalysed by gluconokinase: SRO_0539, SRO_5787.
D-Ribose <=> D-Ribose 5-phosphate. ATP + D-Ribose <=> ADP + D-Ribose 5-phosphate (R01051, EC 2.7.1.15). Catalysed by ribokinase: SRO_4727, SRO_5435.
alpha-D-Ribose 1-phosphate <=> D-Ribose 5-phosphate (R01057, EC 5.4.2.2). Catalysed by phosphoglucomutase: SRO_6814.
2-Deoxy-D-ribose 5-phosphate <=> D-Glyceraldehyde 3-phosphate. 2-Deoxy-D-ribose 5-phosphate <=> D-Glyceraldehyde 3-phosphate + Acetaldehyde (R01066, EC 4.1.2.4). Catalysed by deoxyribose-phosphate aldolase: SRO_2847.
Deoxyribose <=> 2-Deoxy-D-ribose 5-phosphate. 2-Deoxy-D-ribose 5-phosphate + ADP <=> Deoxyribose + ATP (R02750, EC 2.7.1.15). Catalysed by ribokinase: SRO_4727, SRO_5435.

## Modules complete in this genome
Pentose phosphate pathway (Pentose phosphate cycle) (M00004)
PRPP biosynthesis, ribose-5P => PRPP (M00005)
Pentose phosphate pathway, oxidative phase, glucose-6P => ribulose-5P (M00006)
Pentose phosphate pathway, non-oxidative phase, fructose-6P => ribose-5P (M00007)
